One subsystem of 1891644.4 (emmamglass/ProbioticsAndWomensHealth), a genome-scale metabolic model of Epidermidibacterium keratini: 9 reactions and 9 genes.
The model file names no subsystems; reactions are grouped by the subsystem or pathway that their identifiers have in BiGG, VMH, KEGG or MetaCyc, so a group may be only a fragment of its pathway.
Gene identifiers with a prefix, such as eke:EK0264_03485, appear to be sequence matches in KEGG and can belong to other species.

reaction | equation | compartment | EC | gene rule | PMID
Hydroxyethylthiazole Kinase | 4-Methyl-5--2-hydroxyethyl-thiazole + ATP <=> 4-Methyl-5--2-phosphoethyl-thiazole + ADP + H+ | cytosol | 2.7.1.50 | eke:EK0264_03485 | -
Tmp-Ppase | 4-Amino-2-methyl-5-diphosphomethylpyrimidine + H+ + 4-Methyl-5--2-phosphoethyl-thiazole <=> PPi + Thiamine phosphate | cytosol | 2.5.1.3 | eke:EK0264_03480 | -
ATP:thiamin-phosphate phosphotransferase | Thiamine phosphate + ATP => TPP + ADP | cytosol | 2.7.4.16 | eke:EK0264_16965 | -
Thiamin Diphosphate Phosphohydrolase | H2O + TPP <=> Phosphate + H+ + Thiamine phosphate | cytosol | 3.6.1.15 | eke:EK0264_16085 or psuu:Psuf_007680 | -
Rxnqt-4191.D | H2O + Thiamine phosphate => Thiamin + Phosphate + H+ | cytosol | 3.1.3.-, 3.1.3.100, 3.1.3.2 | eke:EK0264_16085 or llm:llmg_1854 or psuu:Psuf_007680 | -
1-Deoxy-D-Xylulose-5-Phosphate Synthase | Pyruvate + H+ + Glyceraldehyde3-phosphate => 1-deoxy-D-xylulose5-phosphate + CO2 | cytosol | 2.2.1.7 | eke:EK0264_17915 | -
Thiamin Hydrolase | Toxopyrimidine + 4-Methyl-5--2-hydroxyethyl-thiazole => H2O + Thiamin | cytosol | 3.5.99.2 | eke:EK0264_03470 | -
Hydroxymethylpyrimidine Kinase (Phosphorylating) | ATP + Toxopyrimidine <=> ADP + H+ + 4-Amino-5-phosphomethyl-2-methylpyrimidine | cytosol | 2.7.1.49 | eke:EK0264_03475 | -
Hydroxymethylpyrimidine Phosphokinase | 4-Amino-5-phosphomethyl-2-methylpyrimidine + ATP <=> ADP + 4-Amino-2-methyl-5-diphosphomethylpyrimidine | cytosol | 2.7.4.7 | eke:EK0264_03475 | -

Subsystem: Thiamine metabolism